L-leucine biosynthesis in Algoriphagus locisalis

Class: Amino-acid biosynthesis. Proteins placed by automatic annotation (unreviewed entries).

Sub-pathway: L-leucine from 3-methyl-2-oxobutanoate
Step 1 of 4: 2-isopropylmalate synthase (EC 2.3.3.13). Genes: leuA (SAMN04489724_3650, A0A1I7D0Y8)
  3-methyl-2-oxobutanoate + acetyl-CoA + H2O = (2S)-2-isopropylmalate + CoA + H(+) [RHEA:21524]
Step 2 of 4: 3-isopropylmalate dehydratase (EC 4.2.1.33). Genes: leuC (SAMN04489724_3651, A0A1I7D0Z6), leuD (SAMN04489724_3652, A0A1I7D1C0)
  (2R,3S)-3-isopropylmalate = (2S)-2-isopropylmalate [RHEA:32287]
Step 3 of 4: 3-isopropylmalate dehydrogenase (EC 1.1.1.85). Genes: leuB (SAMN04489724_3654, A0A1I7D1E0)
  (2R,3S)-3-isopropylmalate + NAD(+) = 4-methyl-2-oxopentanoate + CO2 + NADH [RHEA:32271]
Step 4 of 4: branched-chain-amino-acid transaminase (EC 2.6.1.42). Genes: SAMN04489724_0749 (A0A1I6XZ97)
  L-leucine + 2-oxoglutarate = 4-methyl-2-oxopentanoate + L-glutamate [RHEA:18321]
  L-valine + 2-oxoglutarate = 3-methyl-2-oxobutanoate + L-glutamate [RHEA:24813]
  L-isoleucine + 2-oxoglutarate = (S)-3-methyl-2-oxopentanoate + L-glutamate [RHEA:24801]
